Succinyl-CoA degradation in Oryzias melastigma

Class: Ketone metabolism. Proteins placed by automatic annotation (unreviewed entries).

Sub-pathway: acetoacetyl-CoA from succinyl-CoA
Step 1 of 1: 3-oxoacid CoA-transferase (EC 2.8.3.5). Genes: ENSOMEG00000021425.1 (A0A3B3DYX0)
  a 3-oxo acid + succinyl-CoA = a 3-oxoacyl-CoA + succinate [RHEA:24564]
  acetoacetate + succinyl-CoA = acetoacetyl-CoA + succinate [RHEA:25480]
